Organism: Aliidiomarina sanyensis. Proteins placed by automatic annotation (unreviewed entries).

Sub-pathway: thiamine diphosphate from thiamine phosphate
Step 1 of 1: thiamine-phosphate kinase (EC 2.7.4.16). Genes: thiL (CWE11_10220, A0A432WBG1)
  thiamine phosphate + ATP = thiamine diphosphate + ADP [RHEA:15913]

Not placed at a step:
Member: tRNA uracil 4-sulfurtransferase (EC 2.8.1.4). Genes: thiI (CWE11_10195, A0A432WBJ0)
  [ThiI sulfur-carrier protein]-S-sulfanyl-L-cysteine + a uridine in tRNA + 2 reduced [2Fe-2S]-[ferredoxin] + ATP + H(+) = [ThiI sulfur-carrier protein]-L-cysteine + a 4-thiouridine in tRNA + 2 oxidized [2Fe-2S]-[ferredoxin] + AMP + diphosphate [RHEA:24176]
  [ThiS sulfur-carrier protein]-C-terminal Gly-Gly-AMP + S-sulfanyl-L-cysteinyl-[cysteine desulfurase] + AH2 = [ThiS sulfur-carrier protein]-C-terminal-Gly-aminoethanethioate + L-cysteinyl-[cysteine desulfurase] + A + AMP + 2 H(+) [RHEA:43340]

Pathway: thiamine diphosphate biosynthesis (cofactor biosynthesis) in Aliidiomarina sanyensis.
